Organism: Oryza sativa Japonica Group

Ligands in cell-cell communication lists:
- ARF (ADP-ribosylation factor 2): listed by PlantPhoneDB; from orthologs
- C7IXQ3: listed by PlantPhoneDB; from orthologs
- C7J9G0: listed by PlantPhoneDB; from orthologs
- C7J9K5: listed by PlantPhoneDB; from orthologs
- GPA1 (Guanine nucleotide-binding protein alpha-1 subunit): listed by PlantPhoneDB; from orthologs
- GSTF1 (Probable glutathione S-transferase GSTF1): listed by PlantPhoneDB; from orthologs
- GSTF2 (Probable glutathione S-transferase GSTF2): listed by PlantPhoneDB; from orthologs
- HSP81-1 (Heat shock protein 81-1): listed by PlantPhoneDB; from orthologs
- HSP81-2 (Heat shock protein 81-2): listed by PlantPhoneDB; from orthologs
- HSP81-3 (Heat shock protein 81-3): listed by PlantPhoneDB; from orthologs
- Os01g0110800: listed by PlantPhoneDB; from orthologs
- Os01g0158600: listed by PlantPhoneDB; from orthologs
- Os01g0160200: listed by PlantPhoneDB; from orthologs
- Os01g0163000: listed by PlantPhoneDB; from orthologs
- Os01g0265100: listed by PlantPhoneDB; from orthologs
- Os01g0369700: listed by PlantPhoneDB; from orthologs
- Os01g0370200: listed by PlantPhoneDB; from orthologs
- Os01g0371500: listed by PlantPhoneDB; from orthologs
- Os01g0372400: listed by PlantPhoneDB; from orthologs
- Os01g0374000: listed by PlantPhoneDB; from orthologs
- Os01g0729400: listed by PlantPhoneDB; from orthologs
- Os01g0813400 (ADP-ribosylation factor 1): listed by PlantPhoneDB; from orthologs
- Os02g0153200: listed by PlantPhoneDB; from orthologs
- Os02g0153400: listed by PlantPhoneDB; from orthologs
- Os02g0153700: listed by PlantPhoneDB; from orthologs
- Os02g0153900: listed by PlantPhoneDB; from orthologs
- Os02g0154200: listed by PlantPhoneDB; from orthologs
- Os03g0135300: listed by PlantPhoneDB; from orthologs
- Os04g0349700: listed by PlantPhoneDB; from orthologs
- Os04g0480500: listed by PlantPhoneDB; from orthologs
- Os05g0104200: listed by PlantPhoneDB; from orthologs
- Os05g0104700: listed by PlantPhoneDB; from orthologs
- Os06g0716700: listed by PlantPhoneDB; from orthologs
- Os08g0425700: listed by PlantPhoneDB; from orthologs
- Os08g0505900: listed by PlantPhoneDB; from orthologs
- Os09g0394900: listed by PlantPhoneDB; from orthologs
- Os12g0211500: listed by PlantPhoneDB; from orthologs
- Os12g0222900: listed by PlantPhoneDB; from orthologs
- Q0D9G9: listed by PlantPhoneDB; from orthologs
- Q0DLF8: listed by PlantPhoneDB; from orthologs
- Q0JQH1: listed by PlantPhoneDB; from orthologs
- Q0JQY4: listed by PlantPhoneDB; from orthologs
- Q2QVT8: listed by PlantPhoneDB; from orthologs
- Q5VR20: listed by PlantPhoneDB; from orthologs
- Q5Z664: listed by PlantPhoneDB; from orthologs
- Q5Z675: listed by PlantPhoneDB; from orthologs
- Q5ZCM3: listed by PlantPhoneDB; from orthologs
- Q5ZEK5: listed by PlantPhoneDB; from orthologs
- Q653X6: listed by PlantPhoneDB; from orthologs
- Q66RK3: listed by PlantPhoneDB; from orthologs
- Q67IT1: listed by PlantPhoneDB; from orthologs
- Q67IT6: listed by PlantPhoneDB; from orthologs
- Q67IT8: listed by PlantPhoneDB; from orthologs
- Q67IT9: listed by PlantPhoneDB; from orthologs
- Q6H7T6: listed by PlantPhoneDB; from orthologs
- Q6I5I5: listed by PlantPhoneDB; from orthologs
- Q75K58: listed by PlantPhoneDB; from orthologs
- Q75M20: listed by PlantPhoneDB; from orthologs
- Q7XKS4: listed by PlantPhoneDB; from orthologs
- Q8LJN7: listed by PlantPhoneDB; from orthologs
- Q9AS53: listed by PlantPhoneDB; from orthologs
- Q9LGK8: listed by PlantPhoneDB; from orthologs
- Q9LGL4: listed by PlantPhoneDB; from orthologs
- Q9LGN1: listed by PlantPhoneDB; from orthologs
- RPS27AA (Ubiquitin-ribosomal protein eS31z fusion protein): listed by PlantPhoneDB; from orthologs
- RPS27AB (Ubiquitin-ribosomal protein eS31y fusion protein): listed by PlantPhoneDB; from orthologs
- Ub-CEP52-1 (Ubiquitin-ribosomal protein eL40z fusion protein): listed by PlantPhoneDB; from orthologs
- Ub-CEP52-2 (Ubiquitin-ribosomal protein eL40y fusion protein): listed by PlantPhoneDB; from orthologs

Receptor: Q84SY9